Organism: Triticum aestivum
Source: MapMan bin assignment (PLAZA 5.0)

Genes assigned to this bin (3):
- LOC123055424 (tubulin-folding cofactor B)
- LOC123191248 (tubulin-folding cofactor B)
- LOC123047615 (tubulin-folding cofactor B)

MapMan bin: Cytoskeleton organisation > actin and tubulin folding > post-CCT Tubulin folding pathway > TFC tubulin folding cofactors > cofactor (TFC-B)
Identifier: 20.3.3.1.2
Parent bin: Cytoskeleton organisation > actin and tubulin folding > post-CCT Tubulin folding pathway > TFC tubulin folding cofactors
